Organism: Pseudalkalibacillus hwajinpoensis KcN21-2, genome GCF_020524205.2 (Bacilli); 1 of 6 orthologous groups of one pathway present.

- RnfB, Na+-translocating ferredoxin:NAD+ oxidoreductase RNF, RnfB subunit (COG2878; EC 7.2.1.2): LC071_RS00875 (WP_194221655.1, 426 aa)
  2 reduced [2Fe-2S]-[ferredoxin] + Na(+)(in) + NAD(+) + H(+) = 2 oxidized [2Fe-2S]-[ferredoxin] + Na(+)(out) + NADH
Not found in this genome: RnfA (COG4657), RnfC (COG4656), RnfD (COG4658), RnfE (COG4660), RnfG (COG4659)

Pathway or system: Na+-translocating Fd:NADH oxidoreductase.
